Organism: Helianthus annuus
Source: SunflowerCyc enzyme list, placed on PMN pathways by enzyme name (computationally predicted pathway/genome database)

Reaction steps:
1. a palmitoleoyl-[acp] + a malonyl-[acp] + H+ => an (11Z)-3-oxooctadec-11-enoyl-[acp] + CO2 + a soluble [acyl-carrier protein] (EC 2.3.1.179)
   enzyme: 3-oxo-cis-vaccenoyl-[acp] synthase, encoded by HanXRQChr09g0237851, HanXRQChr05g0151651, HanXRQChr06g0178221, HanXRQChr03g0083201, HanXRQChr15g0497191, HanXRQChr11g0349241
2. an (11Z)-3-oxooctadec-11-enoyl-[acp] + NADPH + H+ => a (3R,11Z)-3-hydroxyoctadec-11-enoyl-[acp] + NADP+ (EC 1.1.1.100)
   no enzyme is linked to this step in the database
3. a (3R,11Z)-3-hydroxyoctadec-11-enoyl-[acp] => a (2E,11Z)-octadeca-2,11-dienoyl-[acp] + H2O (EC 4.2.1.59)
   no enzyme is linked to this step in the database
4. a (2E,11Z)-octadeca-2,11-dienoyl-[acp] + NADH + H+ => a cis-vaccenoyl-[acp] + NAD+ (EC 1.3.1.9)
   no enzyme is linked to this step in the database
5. a cis-vaccenoyl-[acp] + H2O => cis-vaccenate + a soluble [acyl-carrier protein] + H+ (EC 3.1.2.14; location: periplasm (sensu Gram-negative Bacteria), cytosol)
   no enzyme is linked to this step in the database

Genes (6): HanXRQChr09g0237851, HanXRQChr05g0151651, HanXRQChr06g0178221, HanXRQChr03g0083201, HanXRQChr15g0497191, HanXRQChr11g0349241

The pathway described above is: cis-vaccenate biosynthesis

Identifier: PWY-5973
Synonyms: cis vaccenic acid acid biosynthesis
Pathway class: Unsaturated Fatty Acid Biosynthesis
Linked pathways: a palmitoleoyl-[acp] -> palmitoleate biosynthesis I (from (5Z)-dodec-5-enoate); a cis-vaccenoyl-[acp] -> CDP-diacylglycerol biosynthesis II
Evidence in the reference record: experimental

Summary (from the reference record of this pathway):
The only unsaturated fatty acids found in Escherichia coli, palmitoleate and cis-vaccenate, comprise about one-half the fatty acid content of the organism. The proportion of unsaturated fatty acids is known to increase in Escherichia coli with lower growth temperature, a phenomenon found in most organisms that provides a mechanism for adjusting the lipid phase transition of the membrane phospholipids to differing temperatures. β-ketoacyl-ACP synthase II is the only enzyme that can catalyze the conversion of palmitoleate to cis-vaccenate, and is believed to play a major role in the thermal regulation of fatty acid composition of the membrane phospholipids of Escherichia coli [PMID 6988423]. β-ketoacyl-ACP synthase II is one of three β-ketoacyl-ACP synthases (KAS) in Escherichia coli: β-ketoacyl-ACP synthase I, β-ketoacyl-ACP synthase II and β-ketoacyl-ACP synthase III, encoded by fabB, fabF and fabH, respectively. It has been shown that β-ketoacyl-ACP synthase II is more active at low temperatures (relative to the overall rate of fatty acid synthesis) than at high temperatures [PMID 7002930]. This relative increase results in the production of cis-vaccenate rather than palmitoleate. Furthermore, because the former (but not the later) can be incorporated into both positions of sn-glycerol 3-phosphate, the synthesis of diunsaturated phospholipids occurs and the thermotrophic phase transition of the membrane phospholipids is lowered [PMID 6988423]. Some plant species such as Asclepias syriaca and Dolichandra unguis-cati (Doxantha unguis-cati L.) produce relatively high levels of palmitoleate and cis-vaccenate in their seed oils. The plastidal synthesis of cis-vaccenate from palmitoleate via KASII is thought to be similar to that of the Escherichia coli pathway (in [PMID 20943853]). KAS II enzymes (EC 2.3.1.179) have been characterized in Brassica napus [PMID 11442062] and Spinacia oleracea [PMID 6756317], and a NADH-dependent enoyl-ACP reductase (EC 1.3.1.9) has been characterized in these and several other plant species [PMID 6756317, 1912503, 7075600, 7125663].
